Lipoprotein biosynthesis (diacylglyceryl transfer) in Marinithermofilum abyssi

Class: Protein modification. Proteins placed by automatic annotation (unreviewed entries).

Member: phosphatidylglycerol--prolipoprotein diacylglyceryl transferase (EC 2.5.1.145). Genes: lgt (GCM10011571_01760, A0A8J2VBH7)
  L-cysteinyl-[prolipoprotein] + a 1,2-diacyl-sn-glycero-3-phospho-(1'-sn-glycerol) = an S-1,2-diacyl-sn-glyceryl-L-cysteinyl-[prolipoprotein] + sn-glycerol 1-phosphate + H(+) [RHEA:56712]
